NAD(+) biosynthesis in Chitinophaga skermanii

Class: Cofactor biosynthesis. Proteins placed by automatic annotation (unreviewed entries).

Sub-pathway: iminoaspartate from L-aspartate (oxidase route)
Step 1 of 1: L-aspartate oxidase (EC 1.4.3.16). Genes: LX64_02754 (A0A327QQ26)
  L-aspartate + O2 = iminosuccinate + H2O2 [RHEA:25876]

Sub-pathway: quinolinate from L-kynurenine
Step 2 of 3: kynureninase (EC 3.7.1.3). Genes: kynU (LX64_00193, A0A327R3F1)
  L-kynurenine + H2O = anthranilate + L-alanine + H(+) [RHEA:16813]
  3-hydroxy-L-kynurenine + H2O = 3-hydroxyanthranilate + L-alanine + H(+) [RHEA:25143]

Sub-pathway: quinolinate from iminoaspartate
Step 1 of 1: quinolinate synthase (EC 2.5.1.72). Genes: nadA (LX64_04653, A0A327Q2M1)
  iminosuccinate + dihydroxyacetone phosphate = quinolinate + phosphate + 2 H2O + H(+) [RHEA:25888]

Sub-pathway: nicotinate D-ribonucleotide from quinolinate
Step 1 of 1: nicotinate-nucleotide diphosphorylase (carboxylating) (EC 2.4.2.19). Genes: LX64_02785 (A0A327QIV6)
  nicotinate beta-D-ribonucleotide + CO2 + diphosphate = quinolinate + 5-phospho-alpha-D-ribose 1-diphosphate + 2 H(+) [RHEA:12733]

Sub-pathway: deamido-NAD(+) from nicotinate D-ribonucleotide
Step 1 of 1: nicotinate-nucleotide adenylyltransferase (EC 2.7.7.18). Genes: nadD (LX64_03697, A0A327QCX4)
  nicotinate beta-D-ribonucleotide + ATP + H(+) = deamido-NAD(+) + diphosphate [RHEA:22860]

Sub-pathway: NAD(+) from deamido-NAD(+) (L-Gln route)
Step 1 of 1: NAD(+) synthase (glutamine-hydrolyzing) (EC 6.3.5.1). Genes: nadE (LX64_02991, A0A327QL94)
  deamido-NAD(+) + L-glutamine + ATP + H2O = L-glutamate + AMP + diphosphate + NAD(+) + H(+) [RHEA:24384]
